Biotin metabolism in Anaerostipes hadrus ERR1022376
Subsystem of AGORA2 Anaerostipes hadrus ERR1022376, a genome-scale metabolic model of Anaerostipes hadrus ERR1022376, version 2.01. It holds 4 reactions and 13 genes.

1. adenosylmethionine-8-amino-7-oxononanoate transaminase (AMAOTr), EC 2.6.1.62
   8-Amino-7-oxononanoate + S-Adenosyl-L-methionine ⇌ S-Adenosyl-4-methylthio-2-oxobutanoate + 7,8-Diaminononanoate  (cytosol)
   Genes: ERR1022376.contigs.RAST.CDS.1452 or ERR1022376.contigs.RAST.CDS.2337

2. dethiobiotin synthase (DBTS), EC 6.3.3.3
   ATP + Carbon dioxide + 7,8-Diaminononanoate → ADP + Dethiobiotin + 3 proton + hydrogenphosphate  (cytosol)
   Genes: ERR1022376.contigs.RAST.CDS.2338

3. Biotin synthase (BTS4), EC 2.8.1.6
   S-Adenosyl-L-methionine + Dethiobiotin + Sulfur → Biotin + 5-Deoxyadenosine + proton + L-methionine  (cytosol)
   Genes: ERR1022376.contigs.RAST.CDS.95 or ERR1022376.contigs.RAST.CDS.2339

4. biotin-carboxyl-carrier-protein:carbon-dioxide ligase (ADP-forming) (BTNCLi)
   Holocarboxylase (biotin covalent bound to Lys residue of apoC) + ATP + Bicarbonate → ADP + Carboxybiotin-carboxyl-carrier protein + proton + hydrogenphosphate  (cytosol)
   Genes: (ERR1022376.contigs.RAST.CDS.2550 or ERR1022376.contigs.RAST.CDS.1060 or ERR1022376.contigs.RAST.CDS.1508) and unknown gene and (ERR1022376.contigs.RAST.CDS.1510 or ERR1022376.contigs.RAST.CDS.2549 or ERR1022376.contigs.RAST.CDS.1059) and (ERR1022376.contigs.RAST.CDS.615 or ERR1022376.contigs.RAST.CDS.559)